TRNA-queuosine biosynthesis in Koleobacter methoxysyntrophicus

Class: tRNA modification. Proteins placed by automatic annotation (unreviewed entries).

Member: tRNA-guanosine(34) preQ1 transglycosylase (EC 2.4.2.29). Genes: tgt (H0A61_02367, A0A8A0RNJ7)
  7-aminomethyl-7-carbaguanine + guanosine(34) in tRNA = 7-aminomethyl-7-carbaguanosine(34) in tRNA + guanine [RHEA:24104]
Member: S-adenosylmethionine:tRNA ribosyltransferase-isomerase (EC 2.4.99.17). Genes: queA (H0A61_02366, A0A8A0RPW1)
  7-aminomethyl-7-carbaguanosine(34) in tRNA + S-adenosyl-L-methionine = epoxyqueuosine(34) in tRNA + adenine + L-methionine + 2 H(+) [RHEA:32155]
